One subsystem of AGORA2 Enterococcus faecalis ERR2221251, a genome-scale metabolic model of Enterococcus faecalis ERR2221251, version 2.01: 151 reactions and 23 genes (part 2 of 2).

76. isotetradecanoyl-phosphatidate cytidylyltransferase, EC 2.7.7.41
   CTP + H+ + 1,2-diisotetradecanoyl-sn-glycerol 3-phosphate (12-methyl-tridecanoyl, iso-C14) -> CDP-1,2-diisotetradecanoylglycerol (12-methyl-tridecanoyl, iso-C14) + Diphosphate  (cytosol)
   Genes: ERR2221251.contigs.RAST.CDS.2156

77. isotetradecanoyl-CDPdiacylglycerolsn-glycerol-3-phosphate 3-phosphatidyltransferase, EC 2.7.8.5
   CDP-1,2-diisotetradecanoylglycerol (12-methyl-tridecanoyl, iso-C14) + Glycerol 3-phosphate -> CMP + H+ + Phosphatidylglycerophosphate (12-methyltridecanoyl, iso-C14)  (cytosol)
   Genes: ERR2221251.contigs.RAST.CDS.1463

78. isopentadecanoyl-glycerol-3-phosphate O-acyltransferase, EC 2.3.1.15
   Glycerol 3-phosphate + H+ + fa3coa,Iso-C15:0 CoA Isopentadecanoyl-CoA -> 1-isopentadecanoyl-sn-glycerol 3-phosphate (13-methyl-tetradecanoyl, iso-C15) + CoA  (cytosol)
   Genes: ERR2221251.contigs.RAST.CDS.2677 and ERR2221251.contigs.RAST.CDS.1426

79. isopentadecanoyl-1-acylglycerol-3-phosphate O-acyltransferase, EC 2.3.1.51
   1-isopentadecanoyl-sn-glycerol 3-phosphate (13-methyl-tetradecanoyl, iso-C15) + fa3coa,Iso-C15:0 CoA Isopentadecanoyl-CoA -> CoA + H+ + 1,2-diisopentadecanoyl-sn-glycerol 3-phosphate (13-methyl-tetradecanoyl, iso-C15)  (cytosol)
   Genes: ERR2221251.contigs.RAST.CDS.1665

80. isopentadecanoyl-phosphatidate cytidylyltransferase, EC 2.7.7.41
   CTP + H+ + 1,2-diisopentadecanoyl-sn-glycerol 3-phosphate (13-methyl-tetradecanoyl, iso-C15) -> CDP-1,2-diisopentadecanoylglycerol (13-methyl-tetradecanoyl, iso-C15) + Diphosphate  (cytosol)
   Genes: ERR2221251.contigs.RAST.CDS.2156

81. isopentadecanoyl-CDPdiacylglycerolsn-glycerol-3-phosphate 3-phosphatidyltransferase, EC 2.7.8.5
   CDP-1,2-diisopentadecanoylglycerol (13-methyl-tetradecanoyl, iso-C15) + Glycerol 3-phosphate -> CMP + H+ + Phosphatidylglycerophosphate (13-methyltetradecanoyl, iso-C15)  (cytosol)
   Genes: ERR2221251.contigs.RAST.CDS.1463

82. isohexadecanoyl-glycerol-3-phosphate O-acyltransferase, EC 2.3.1.15
   Glycerol 3-phosphate + H+ + fa6coa,Iso-C16:0 CoA Isohexadecanoyl-CoA -> 1-isohexadecanoyl-sn-glycerol 3-phosphate (14-methyl-pentadecanoyl, iso-C16) + CoA  (cytosol)
   Genes: ERR2221251.contigs.RAST.CDS.2677 and ERR2221251.contigs.RAST.CDS.1426

83. isohexadecanoyl-1-acylglycerol-3-phosphate O-acyltransferase, EC 2.3.1.51
   1-isohexadecanoyl-sn-glycerol 3-phosphate (14-methyl-pentadecanoyl, iso-C16) + fa6coa,Iso-C16:0 CoA Isohexadecanoyl-CoA -> CoA + H+ + 1,2-diisohexadecanoyl-sn-glycerol 3-phosphate (14-methyl-pentadecanoyl, iso-C16)  (cytosol)
   Genes: ERR2221251.contigs.RAST.CDS.1665

84. isohexadecanoyl-phosphatidate cytidylyltransferase, EC 2.7.7.41
   CTP + H+ + 1,2-diisohexadecanoyl-sn-glycerol 3-phosphate (14-methyl-pentadecanoyl, iso-C16) -> CDP-1,2-diisohexadecanoylglycerol (14-methyl-pentadecanoyl, iso-C16) + Diphosphate  (cytosol)
   Genes: ERR2221251.contigs.RAST.CDS.2156

85. isohexadecanoyl-CDPdiacylglycerolsn-glycerol-3-phosphate 3-phosphatidyltransferase, EC 2.7.8.5
   CDP-1,2-diisohexadecanoylglycerol (14-methyl-pentadecanoyl, iso-C16) + Glycerol 3-phosphate -> CMP + H+ + Phosphatidylglycerophosphate (14-methylpentadecanoyl, iso-C16)  (cytosol)
   Genes: ERR2221251.contigs.RAST.CDS.1463

86. isoheptadecanoyl-glycerol-3-phosphate O-acyltransferase, EC 2.3.1.15
   Glycerol 3-phosphate + fa11coa, Iso-C17:0 CoA Isoheptadecanoyl-CoA -> 1-isoheptadecanoyl-sn-glycerol 3-phosphate (15-methyl-hexadecanoyl, iso-C17) + CoA  (cytosol)
   Genes: ERR2221251.contigs.RAST.CDS.1426 and ERR2221251.contigs.RAST.CDS.2677

87. isoheptadecanoyl-1-acylglycerol-3-phosphate O-acyltransferase, EC 2.3.1.51
   1-isoheptadecanoyl-sn-glycerol 3-phosphate (15-methyl-hexadecanoyl, iso-C17) + fa11coa, Iso-C17:0 CoA Isoheptadecanoyl-CoA -> CoA + 1,2-diisoheptadecanoyl-sn-glycerol 3-phosphate (15-methyl-hexadecanoyl, iso-C17)  (cytosol)
   Genes: ERR2221251.contigs.RAST.CDS.1665

88. isoheptadecanoyl-phosphatidate cytidylyltransferase, EC 2.7.7.41
   CTP + H+ + 1,2-diisoheptadecanoyl-sn-glycerol 3-phosphate (15-methyl-hexadecanoyl, iso-C17) -> CDP-1,2-diisoheptadecanoylglycerol (15-methyl-hexadecanoyl, iso-C17) + Diphosphate  (cytosol)
   Genes: ERR2221251.contigs.RAST.CDS.2156

89. isoheptadecanoyl-CDPdiacylglycerolsn-glycerol-3-phosphate 3-phosphatidyltransferase, EC 2.7.8.5
   CDP-1,2-diisoheptadecanoylglycerol (15-methyl-hexadecanoyl, iso-C17) + Glycerol 3-phosphate -> CMP + H+ + Phosphatidylglycerophosphate (15-methyl-hexadecanoyl, iso-C17)  (cytosol)
   Genes: ERR2221251.contigs.RAST.CDS.1463

90. isoheptadecanoyl-Phosphatidylglycerophosphate phosphohydrolase, EC 3.1.3.27
   H2O + Phosphatidylglycerophosphate (15-methyl-hexadecanoyl, iso-C17) -> Phosphatidylglycerol (15-methyl-hexadecanoyl, iso-C17) + phosphate  (cytosol)

91. isoheptadecanoyl-CDPdiacylglycerol-serine O-phosphatidyltransferase, EC 2.7.8.8
   CDP-1,2-diisoheptadecanoylglycerol (15-methyl-hexadecanoyl, iso-C17) + L-serine -> CMP + H+ + Phosphatidylserine (15-methyl-hexadecanoyl, iso-C17)  (cytosol)

92. isoheptadecanoyl-phosphatidylserine decarboxylase, EC 4.1.1.65
   H+ + Phosphatidylserine (15-methyl-hexadecanoyl, iso-C17) -> CO2 + Phosphatidylethanolamine (15-methyl-hexadecanoyl, iso-C17)  (cytosol)

93. glycerol-3-phosphate cytidylyltransferase, EC 2.7.7.39
   CTP + Glycerol 3-phosphate + H+ -> CDPglycerol + Diphosphate  (cytosol)
   Genes: ERR2221251.contigs.RAST.CDS.2291

94. Glycerol-3-Phosphate Dehydrogenase (NAD), EC 1.1.1.94
   Glycerol 3-phosphate + NAD+ <-> Dihydroxyacetone phosphate + H+ + NADH  (cytosol)
   Genes: ERR2221251.contigs.RAST.CDS.952

95. Alkaline Phosphatase, EC 3.1.3.1
   Dihydroxyacetone phosphate + H2O -> glycerone + phosphate  (cytosol)
   Genes: ERR2221251.contigs.RAST.CDS.826

96. glycerol-3-phosphate dehydrogenase (NADP), EC 1.1.1.94
   Glycerol 3-phosphate + NADP+ -> Dihydroxyacetone phosphate + H+ + NADPH  (cytosol)
   Genes: ERR2221251.contigs.RAST.CDS.952

97. glycerol 3 phosphate oxidase, EC 1.1.3.21
   Glycerol 3-phosphate + O2 -> Dihydroxyacetone phosphate + Hydrogen peroxide  (cytosol)
   Genes: ERR2221251.contigs.RAST.CDS.1777

98. Phosphatidylserine syntase (n-C18:0), EC 2.7.8.8
   CDP-1,2-dioctadecanoylglycerol + L-serine -> CMP + H+ + phosphatidylserine (dioctadecanoyl, n-C18:0)  (cytosol)

99. Phosphatidylserine decarboxylase (n-C18:0), EC 4.1.1.65
   H+ + phosphatidylserine (dioctadecanoyl, n-C18:0) -> CO2 + phosphatidylethanolamine (dioctadecanoyl, n-C18:0)  (cytosol)

100. apolipoprotein N acyl transferase, EC 2.3.1.-
   Acetyl-CoA + H2O + 2,3,4,5-Tetrahydrodipicolinate <-> N Acetyl L 2 amino 6 oxopimelate + CoA  (cytosol)
   Genes: ERR2221251.contigs.RAST.CDS.2251

101. diacylglycerol kinase (n-C12:0), EC 2.7.1.107
   1,2-Diacyl-sn-glycerol (didodecanoyl, n-C12:0) + ATP -> ADP + H+ + 1,2-didodecanoyl-sn-glycerol 3-phosphate  (cytosol)
   Genes: ERR2221251.contigs.RAST.CDS.2079

102. diacylglycerol kinase (n-C14:0), EC 2.7.1.107
   1,2-Diacyl-sn-glycerol (ditetradecanoyl, n-C14:0) + ATP -> ADP + H+ + 1,2-ditetradecanoyl-sn-glycerol 3-phosphate  (cytosol)
   Genes: ERR2221251.contigs.RAST.CDS.2079

103. diacylglycerol kinase (n-C14:1), EC 2.7.1.107
   1,2-Diacyl-sn-glycerol (ditetradec-7-enoyl, n-C14:1) + ATP -> ADP + H+ + 1,2-ditetradec-7-enoyl-sn-glycerol 3-phosphate  (cytosol)
   Genes: ERR2221251.contigs.RAST.CDS.2079

104. diacylglycerol kinase (n-C16:0), EC 2.7.1.107
   1,2-Diacyl-sn-glycerol (dihexadecanoyl, n-C16:0) + ATP -> ADP + H+ + 1,2-dihexadecanoyl-sn-glycerol 3-phosphate  (cytosol)
   Genes: ERR2221251.contigs.RAST.CDS.2079

105. diacylglycerol kinase (n-C16:1), EC 2.7.1.107
   1,2-Diacyl-sn-glycerol (dihexadec-9-enoyl, n-C16:1) + ATP -> ADP + H+ + 1,2-dihexadec-9-enoyl-sn-glycerol 3-phosphate  (cytosol)
   Genes: ERR2221251.contigs.RAST.CDS.2079

106. diacylglycerol kinase (n-C18:0), EC 2.7.1.107
   1,2-Diacyl-sn-glycerol (dioctadecanoyl, n-C18:0) + ATP -> ADP + H+ + 1,2-dioctadecanoyl-sn-glycerol 3-phosphate  (cytosol)
   Genes: ERR2221251.contigs.RAST.CDS.2079

107. diacylglycerol kinase (n-C18:1), EC 2.7.1.107
   1,2-Diacyl-sn-glycerol (dioctadec-11-enoyl, n-C18:1) + ATP -> ADP + H+ + 1,2-dioctadec-11-enoyl-sn-glycerol 3-phosphate  (cytosol)
   Genes: ERR2221251.contigs.RAST.CDS.2079

108. Glycerophosphodiester Phosphodiesterase (Glycerophosphocholine), EC 3.1.4.2, 3.1.4.46
   sn-Glycero-3-phosphocholine + H2O -> Choline + Glycerol 3-phosphate + H+  (cytosol)
   Genes: ERR2221251.contigs.RAST.CDS.1756 or ERR2221251.contigs.RAST.CDS.1934 or ERR2221251.contigs.RAST.CDS.298

109. anteisoheptadecanoyl-Diacylglycerol kinase, EC 2.7.1.107
   1,2-Dianteisoheptadecanoyl-sn-glycerol + ATP -> ADP + H+ + 1,2-dianteisoheptadecanoyl-sn-glycerol 3-phosphate (14-methyl-hexadecanoyl, anteiso-C17)  (cytosol)
   Genes: ERR2221251.contigs.RAST.CDS.2079

110. anteisopentadecanoyl-Diacylglycerol kinase, EC 2.7.1.107
   1,2-Dianteisopentadecanoyl-sn-glycerol + ATP -> ADP + H+ + 1,2-dianteisopentadecanoyl-sn-glycerol 3-phosphate (12-methyl-tetradecanoyl, anteiso-C15)  (cytosol)
   Genes: ERR2221251.contigs.RAST.CDS.2079

111. isoheptadecanoyl-Diacylglycerol kinase, EC 2.7.1.107
   1,2-Diisoheptadecanoyl-sn-glycerol + ATP -> ADP + H+ + 1,2-diisoheptadecanoyl-sn-glycerol 3-phosphate (15-methyl-hexadecanoyl, iso-C17)  (cytosol)
   Genes: ERR2221251.contigs.RAST.CDS.2079

112. isohexadecanoyl-Diacylglycerol kinase, EC 2.7.1.107
   1,2-Diisohexadecanoyl-sn-glycerol + ATP -> ADP + H+ + 1,2-diisohexadecanoyl-sn-glycerol 3-phosphate (14-methyl-pentadecanoyl, iso-C16)  (cytosol)
   Genes: ERR2221251.contigs.RAST.CDS.2079

113. isopentadecanoyl-Diacylglycerol kinase, EC 2.7.1.107
   1,2-Diisopentadecanoyl-sn-glycerol + ATP -> ADP + H+ + 1,2-diisopentadecanoyl-sn-glycerol 3-phosphate (13-methyl-tetradecanoyl, iso-C15)  (cytosol)
   Genes: ERR2221251.contigs.RAST.CDS.2079

114. isotetradecanoyl-Diacylglycerol kinase, EC 2.7.1.107
   1,2-Diisotetradecanoyl-sn-glycerol + ATP -> ADP + H+ + 1,2-diisotetradecanoyl-sn-glycerol 3-phosphate (12-methyl-tridecanoyl, iso-C14)  (cytosol)
   Genes: ERR2221251.contigs.RAST.CDS.2079

115. Lysophospholipase L1 (2-acylglycerophosphoethanolamine, n-C12:0), EC 3.1.1.5
   1-Acyl-sn-glycero-3-phosphoethanolamine (n-C12:0) + H2O -> laurate + sn-Glycero-3-phosphoethanolamine + H+  (cytosol)
   Genes: ERR2221251.contigs.RAST.CDS.639

116. Glycerophosphodiester phosphodiesterase (Glycerophosphoethanolamine), EC 3.1.4.46
   sn-Glycero-3-phosphoethanolamine + H2O -> Ethanolamine + Glycerol 3-phosphate + H+  (cytosol)
   Genes: ERR2221251.contigs.RAST.CDS.1756 or ERR2221251.contigs.RAST.CDS.1934 or ERR2221251.contigs.RAST.CDS.298

117. Lysophospholipase L1 (2-acylglycerophosphoethanolamine, n-C14:0), EC 3.1.1.5
   1-Acyl-sn-glycero-3-phosphoethanolamine (n-C14:0) + H2O -> sn-Glycero-3-phosphoethanolamine + H+ + tetradecanoate (n-C14:0)  (cytosol)
   Genes: ERR2221251.contigs.RAST.CDS.639

118. Lysophospholipase L1 (2-acylglycerophosphoethanolamine, n-C14:1), EC 3.1.1.5
   1-Acyl-sn-glycero-3-phosphoethanolamine (n-C14:1) + H2O -> sn-Glycero-3-phosphoethanolamine + H+ + tetradecenoate (n-C14:1)  (cytosol)
   Genes: ERR2221251.contigs.RAST.CDS.639

119. Lysophospholipase L1 (2-acylglycerophosphoethanolamine, n-C16:0), EC 3.1.1.5
   1-Acyl-sn-glycero-3-phosphoethanolamine (n-C16:0) + H2O -> sn-Glycero-3-phosphoethanolamine + H+ + Hexadecanoate (n-C16:0)  (cytosol)
   Genes: ERR2221251.contigs.RAST.CDS.639

120. Lysophospholipase L1 (2-acylglycerophosphoethanolamine, n-C16:1), EC 3.1.1.5
   1-Acyl-sn-glycero-3-phosphoethanolamine (n-C16:1) + H2O -> sn-Glycero-3-phosphoethanolamine + H+ + Hexadecenoate (n-C16:1)  (cytosol)
   Genes: ERR2221251.contigs.RAST.CDS.639

121. Lysophospholipase L1 (2-acylglycerophosphoethanolamine, n-C18:0), EC 3.1.1.5
   1-Acyl-sn-glycero-3-phosphoethanolamine (n-C18:0) + H2O -> sn-Glycero-3-phosphoethanolamine + H+ + octadecanoate (n-C18:0)  (cytosol)
   Genes: ERR2221251.contigs.RAST.CDS.639

122. Lysophospholipase L1 (2-acylglycerophosphoethanolamine, n-C18:1), EC 3.1.1.5
   1-Acyl-sn-glycero-3-phosphoethanolamine (n-C18:1) + H2O -> sn-Glycero-3-phosphoethanolamine + H+ + octadecenoate (n-C18:1)  (cytosol)
   Genes: ERR2221251.contigs.RAST.CDS.639

123. Lysophospholipase L1 (2-acylglycerophosphoglycerol, n-C12:0), EC 3.1.1.5
   1-Acyl-sn-glycero-3-phosphoglycerol (n-C12:0) + H2O -> laurate + Glycerophosphoglycerol + H+  (cytosol)
   Genes: ERR2221251.contigs.RAST.CDS.639

124. Glycerophosphodiester phosphodiesterase (Glycerophosphoglycerol), EC 3.1.4.46
   Glycerophosphoglycerol + H2O -> Glycerol 3-phosphate + Glycerol + H+  (cytosol)
   Genes: ERR2221251.contigs.RAST.CDS.1756 or ERR2221251.contigs.RAST.CDS.298 or ERR2221251.contigs.RAST.CDS.1934

125. Lysophospholipase L1 (2-acylglycerophosphoglycerol, n-C14:0), EC 3.1.1.5
   1-Acyl-sn-glycero-3-phosphoglycerol (n-C14:0) + H2O -> Glycerophosphoglycerol + H+ + tetradecanoate (n-C14:0)  (cytosol)
   Genes: ERR2221251.contigs.RAST.CDS.639

126. Lysophospholipase L1 (2-acylglycerophosphoglycerol, n-C14:1), EC 3.1.1.5
   1-Acyl-sn-glycero-3-phosphoglycerol (n-C14:1) + H2O -> Glycerophosphoglycerol + H+ + tetradecenoate (n-C14:1)  (cytosol)
   Genes: ERR2221251.contigs.RAST.CDS.639

127. Lysophospholipase L1 (2-acylglycerophosphoglycerol, n-C16:0), EC 3.1.1.5
   1-Acyl-sn-glycero-3-phosphoglycerol (n-C16:0) + H2O -> Glycerophosphoglycerol + H+ + Hexadecanoate (n-C16:0)  (cytosol)
   Genes: ERR2221251.contigs.RAST.CDS.639

128. Lysophospholipase L1 (2-acylglycerophosphoglycerol, n-C16:1), EC 3.1.1.5
   1-Acyl-sn-glycero-3-phosphoglycerol (n-C16:1) + H2O -> Glycerophosphoglycerol + H+ + Hexadecenoate (n-C16:1)  (cytosol)
   Genes: ERR2221251.contigs.RAST.CDS.639

129. Lysophospholipase L1 (2-acylglycerophosphoglycerol, n-C18:0), EC 3.1.1.5
   1-Acyl-sn-glycero-3-phosphoglycerol (n-C18:0) + H2O -> Glycerophosphoglycerol + H+ + octadecanoate (n-C18:0)  (cytosol)
   Genes: ERR2221251.contigs.RAST.CDS.639

130. Lysophospholipase L1 (2-acylglycerophosphoglycerol, n-C18:1), EC 3.1.1.5
   1-Acyl-sn-glycero-3-phosphoglycerol (n-C18:1) + H2O -> Glycerophosphoglycerol + H+ + octadecenoate (n-C18:1)  (cytosol)
   Genes: ERR2221251.contigs.RAST.CDS.639

131. Lysophospholipase L2 (2-acylglycerophosphotidate, n-C12:0), EC 3.1.1.5
   2-dodecanoyl-sn-glycerol 3-phosphate + H2O -> laurate + Glycerol 3-phosphate + 2 H+  (cytosol)
   Genes: ERR2221251.contigs.RAST.CDS.639

132. Lysophospholipase L2 (2-acylglycerophosphotidate, n-C14:0), EC 3.1.1.5
   2-tetradecanoyl-sn-glycerol 3-phosphate + H2O -> Glycerol 3-phosphate + 2 H+ + tetradecanoate (n-C14:0)  (cytosol)
   Genes: ERR2221251.contigs.RAST.CDS.639

133. Lysophospholipase L2 (2-acylglycerophosphotidate, n-C14:1), EC 3.1.1.5
   2-tetradec-7-enoyl-sn-glycerol 3-phosphate + H2O -> Glycerol 3-phosphate + 2 H+ + tetradecenoate (n-C14:1)  (cytosol)
   Genes: ERR2221251.contigs.RAST.CDS.639

134. Lysophospholipase L2 (2-acylglycerophosphotidate, n-C16:0), EC 3.1.1.5
   2-hexadecanoyl-sn-glycerol 3-phosphate + H2O -> Glycerol 3-phosphate + 2 H+ + Hexadecanoate (n-C16:0)  (cytosol)
   Genes: ERR2221251.contigs.RAST.CDS.639

135. Lysophospholipase L2 (2-acylglycerophosphotidate, n-C16:1), EC 3.1.1.5
   2-hexadec-9-enoyl-sn-glycerol 3-phosphate + H2O -> Glycerol 3-phosphate + 2 H+ + Hexadecenoate (n-C16:1)  (cytosol)
   Genes: ERR2221251.contigs.RAST.CDS.639

136. Lysophospholipase L2 (2-acylglycerophosphotidate, n-C18:0), EC 3.1.1.5
   2-octadecanoyl-sn-glycerol 3-phosphate + H2O -> Glycerol 3-phosphate + 2 H+ + octadecanoate (n-C18:0)  (cytosol)
   Genes: ERR2221251.contigs.RAST.CDS.639

137. Lysophospholipase L2 (2-acylglycerophosphotidate, n-C18:1), EC 3.1.1.5
   2-octadec-11-enoyl-sn-glycerol 3-phosphate + H2O -> Glycerol 3-phosphate + 2 H+ + octadecenoate (n-C18:1)  (cytosol)
   Genes: ERR2221251.contigs.RAST.CDS.639

138. Lysophospholipase L2 (2-acylglycerophosphoethanolamine, n-C12:0), EC 3.1.1.5
   2-Acyl-sn-glycero-3-phosphoethanolamine (n-C12:0) + H2O -> laurate + sn-Glycero-3-phosphoethanolamine + H+  (cytosol)
   Genes: ERR2221251.contigs.RAST.CDS.639

139. Lysophospholipase L2 (2-acylglycerophosphoethanolamine, n-C14:0), EC 3.1.1.5
   2-Acyl-sn-glycero-3-phosphoethanolamine (n-C14:0) + H2O -> sn-Glycero-3-phosphoethanolamine + H+ + tetradecanoate (n-C14:0)  (cytosol)
   Genes: ERR2221251.contigs.RAST.CDS.639

140. Lysophospholipase L2 (2-acylglycerophosphoethanolamine, n-C14:1), EC 3.1.1.5
   2-Acyl-sn-glycero-3-phosphoethanolamine (n-C14:1) + H2O -> sn-Glycero-3-phosphoethanolamine + H+ + tetradecenoate (n-C14:1)  (cytosol)
   Genes: ERR2221251.contigs.RAST.CDS.639

141. Lysophospholipase L2 (2-acylglycerophosphoethanolamine, n-C16:0), EC 3.1.1.5
   2-Acyl-sn-glycero-3-phosphoethanolamine (n-C16:0) + H2O -> sn-Glycero-3-phosphoethanolamine + H+ + Hexadecanoate (n-C16:0)  (cytosol)
   Genes: ERR2221251.contigs.RAST.CDS.639

142. Lysophospholipase L2 (2-acylglycerophosphoethanolamine, n-C16:1), EC 3.1.1.5
   2-Acyl-sn-glycero-3-phosphoethanolamine (n-C16:1) + H2O -> sn-Glycero-3-phosphoethanolamine + H+ + Hexadecenoate (n-C16:1)  (cytosol)
   Genes: ERR2221251.contigs.RAST.CDS.639

143. Lysophospholipase L2 (2-acylglycerophosphoethanolamine, n-C18:0), EC 3.1.1.5
   2-Acyl-sn-glycero-3-phosphoethanolamine (n-C18:0) + H2O -> sn-Glycero-3-phosphoethanolamine + H+ + octadecanoate (n-C18:0)  (cytosol)
   Genes: ERR2221251.contigs.RAST.CDS.639

144. Lysophospholipase L2 (2-acylglycerophosphoethanolamine, n-C18:1), EC 3.1.1.5
   2-Acyl-sn-glycero-3-phosphoethanolamine (n-C18:1) + H2O -> sn-Glycero-3-phosphoethanolamine + H+ + octadecenoate (n-C18:1)  (cytosol)
   Genes: ERR2221251.contigs.RAST.CDS.639

145. Lysophospholipase L2 (2-acylglycerophosphoglycerol, n-C12:0), EC 3.1.1.5
   2-Acyl-sn-glycero-3-phosphoglycerol (n-C12:0) + H2O -> laurate + Glycerophosphoglycerol + H+  (cytosol)
   Genes: ERR2221251.contigs.RAST.CDS.639

146. Lysophospholipase L2 (2-acylglycerophosphoglycerol, n-C14:0), EC 3.1.1.5
   2-Acyl-sn-glycero-3-phosphoglycerol (n-C14:0) + H2O -> Glycerophosphoglycerol + H+ + tetradecanoate (n-C14:0)  (cytosol)
   Genes: ERR2221251.contigs.RAST.CDS.639

147. Lysophospholipase L2 (2-acylglycerophosphoglycerol, n-C14:1), EC 3.1.1.5
   2-Acyl-sn-glycero-3-phosphoglycerol (n-C14:1) + H2O -> Glycerophosphoglycerol + H+ + tetradecenoate (n-C14:1)  (cytosol)
   Genes: ERR2221251.contigs.RAST.CDS.639

148. Lysophospholipase L2 (2-acylglycerophosphoglycerol, n-C16:0), EC 3.1.1.5
   2-Acyl-sn-glycero-3-phosphoglycerol (n-C16:0) + H2O -> Glycerophosphoglycerol + H+ + Hexadecanoate (n-C16:0)  (cytosol)
   Genes: ERR2221251.contigs.RAST.CDS.639

149. Lysophospholipase L2 (2-acylglycerophosphoglycerol, n-C16:1), EC 3.1.1.5
   2-Acyl-sn-glycero-3-phosphoglycerol (n-C16:1) + H2O -> Glycerophosphoglycerol + H+ + Hexadecenoate (n-C16:1)  (cytosol)
   Genes: ERR2221251.contigs.RAST.CDS.639

150. Lysophospholipase L2 (2-acylglycerophosphoglycerol, n-C18:0), EC 3.1.1.5
   2-Acyl-sn-glycero-3-phosphoglycerol (n-C18:0) + H2O -> Glycerophosphoglycerol + H+ + octadecanoate (n-C18:0)  (cytosol)
   Genes: ERR2221251.contigs.RAST.CDS.639

151. Lysophospholipase L2 (2-acylglycerophosphoglycerol, n-C18:1), EC 3.1.1.5
   2-Acyl-sn-glycero-3-phosphoglycerol (n-C18:1) + H2O -> Glycerophosphoglycerol + H+ + octadecenoate (n-C18:1)  (cytosol)
   Genes: ERR2221251.contigs.RAST.CDS.639

Subsystem: Glycerophospholipid metabolism